Metabolic network rhea_BOVIN of Bos taurus (Bovine): one group of reactions.

- phosphoglycerate mutase (2,3-diphosphoglycerate-dependent): (2R)-2-phosphoglycerate <=> (2R)-3-phosphoglycerate [generic compartment 1]. Genes: PGAM1 or PGAM2 or BPGM
- lanosterol synthase: lanosterol <=> (S)-2,3-epoxysqualene [generic compartment 1]. Genes: LSS
- phosphoglucomutase (alpha-D-glucose-1,6-bisphosphate-dependent): alpha-D-glucose 6-phosphate <=> alpha-D-glucose 1-phosphate [generic compartment 1]. Genes: PGM1
- tRNA pseudouridine(13) synthase: uridine(13) in tRNA <=> pseudouridine(13) in tRNA [generic compartment 1]. Genes: PUS7
- tRNA pseudouridine(38/39) synthase: uridine(38/39) in tRNA <=> pseudouridine(38/39) in tRNA [generic compartment 1]. Genes: PUS3
- methylmalonyl-CoA mutase: succinyl-CoA <=> (R)-methylmalonyl-CoA [generic compartment 1]. Genes: MCM
- bisphosphoglycerate mutase: (2R)-3-phospho-glyceroyl phosphate <=> H(+) + (2R)-2,3-bisphosphoglycerate [generic compartment 1]. Genes: PGAM1 or PGAM2 or BPGM
- phosphomannomutase: alpha-D-mannose 1-phosphate <=> alpha-D-mannose 6-phosphate [generic compartment 1]. Genes: PMM2

Group: Isomerases: intramolecular transferases (EC 5.4)
